Secondary metabolism > phenolics > p-coumaroyl-CoA biosynthesis > p-coumarate:CoA ligase (4CL)
Eragrostis curvula, MapMan bin assignment (PLAZA 5.0)

Identifier: 9.2.1.3
Parent bin: Secondary metabolism > phenolics > p-coumaroyl-CoA biosynthesis

Genes assigned to this bin (6):
EJB05_08531 EJB05_19609 EJB05_24573 EJB05_41808 EJB05_48838 EJB05_55116
